Organism: Desulfosporosinus fructosivorans. Proteins placed by automatic annotation (unreviewed entries).

Sub-pathway: 5-aminolevulinate from L-glutamyl-tRNA(Glu)
Step 1 of 2: glutamyl-tRNA reductase (EC 1.2.1.70). Genes: hemA (E4K67_12655, A0A4Z0R4X9)
  (S)-4-amino-5-oxopentanoate + tRNA(Glu) + NADP(+) = L-glutamyl-tRNA(Glu) + NADPH + H(+) [RHEA:12344]
Step 2 of 2: glutamate-1-semialdehyde 2,1-aminomutase (EC 5.4.3.8). Genes: hemL (E4K67_12615, A0A4Z0R7L1)
  (S)-4-amino-5-oxopentanoate = 5-aminolevulinate [RHEA:14265]

Sub-pathway: coproporphyrinogen-III from 5-aminolevulinate
Step 1 of 4: porphobilinogen synthase (EC 4.2.1.24). Genes: hemB (E4K67_12630, A0A4Z0R561)
  2 5-aminolevulinate = porphobilinogen + 2 H2O + H(+) [RHEA:24064]

Pathway: protoporphyrin-IX biosynthesis (porphyrin-containing compound metabolism) in Desulfosporosinus fructosivorans.
